Btk
Organism: Mus musculus (translated from human by orthology)
Modification: phosphorylation
Protein name: Tyrosine-protein kinase BTK

Substrates and sites (the sources may list a subunit or partner of the modifying enzyme):
- Btk: Tyr223 [HPRD, KEA, PhosphoSite, REACH, RLIMS-P, phosphoELM; PMID 11598012, 12445832, 12573241, 16497976, 8629002, 8630736, 10051622, 11231015, 15007095, 18596081, 21752263, 23170196, 23493945, 23958373, 24556163, 25638286, 25944695, 26068951, 26784025, 27282255, 27590878, 27602755, 27776353, 28315597, 31915195, 9391111]; Tyr375 [PhosphoSite]; Tyr551 [HPRD, KEA, PhosphoSite, REACH, RLIMS-P, SIGNOR, phosphoELM; PMID 11226282, 11598012, 8629002, 8630736, 17264076, 7565679, 9660966, 9730885]; Tyr617 [PhosphoSite]
- Cd19: Tyr493 [HPRD, KEA; PMID 10201980, 10933394, 9190913]; Tyr522 [HPRD, KEA; PMID 10933394, 16497976, 10201980, 9190913]
- Dapp1: Tyr139 [HPRD, KEA, PhosphoSite, SIGNOR, phosphoELM; PMID 10880360, 17389395, 19901323, 11524430]
- Ddx41: Tyr414 [PhosphoSite, REACH, SIGNOR, Sparser; PMID 25704810, 28625530, 28744851]
- Gtf2i: Tyr248 [HPRD, KEA, PhosphoSite, RLIMS-P, SIGNOR, dbPTM, phosphoELM; PMID 11313464, 11373296, 11934902, 9012831, 9837922, 16738337]; Tyr358 [HPRD, KEA, PhosphoSite; PMID 11373296]; Tyr377 [HPRD, KEA; PMID 11373296]; Tyr379 [HPRD, KEA; PMID 11373296]; Tyr398 [HPRD, KEA, PhosphoSite, RLIMS-P, SIGNOR, dbPTM, phosphoELM; PMID 11373296]; Tyr463 [HPRD, KEA, PhosphoSite; PMID 11373296, 20068231]; Tyr482 [HPRD, KEA; PMID 11373296, 20068231]; Tyr484 [HPRD, KEA; PMID 11373296, 20068231]; Tyr503 [HPRD, KEA, PhosphoSite, SIGNOR, dbPTM, phosphoELM; PMID 11373296, 20068231]
- Ikzf1: Ser213 [PhosphoSite, REACH, RLIMS-P, SIGNOR, Sparser; PMID 23977012]; Ser214 [PhosphoSite, REACH, SIGNOR, Sparser; PMID 23977012]
- Itk: Tyr186 [HPRD, KEA, PhosphoNetworks, PhosphoSite, SIGNOR, phosphoELM; PMID 12573241]
- Nfkbia: Tyr289 [PhosphoSite, REACH; PMID 30887112]
- Plcg2: Tyr753 [HPRD, KEA, PhosphoNetworks, PhosphoSite, REACH, RLIMS-P, SIGNOR, Sparser, dbPTM, phosphoELM; PMID 11507089, 11606584, 12181444, 15144186, 16227088, 18300055, 29455639, 33122850, 19690332]; Tyr759 [HPRD, KEA, PhosphoSite, REACH, SIGNOR, Sparser, dbPTM, phosphoELM; PMID 12181444, 16497976, 19901323, 7682059, 11507089, 11606584, 14656219, 17290227, 12235209, 16227088, 18300055, 29455639, 30237801, 33122850, 19690332]; Tyr1197 [HPRD, KEA, PhosphoSite, SIGNOR, phosphoELM; PMID 11507089, 15184383]; Tyr1217 [HPRD, KEA, PhosphoNetworks, PhosphoSite, REACH, SIGNOR, Sparser, phosphoELM; PMID 11507089, 16497976, 19901323, 15184383, 21074890, 17239630]
- Stat5a: Tyr694 [HPRD, KEA, PhosphoSite, SIGNOR, phosphoELM; PMID 11413148, 16497976, 17016520, 17389395, 7925280, 8617237, 11641791, 17081983]
- Tec: Tyr205 [SIGNOR; PMID 12573241]
- Tp53: Ser18 [PhosphoSite]
- Trp53: Ser18 [PhosphoSite]
- Was: Tyr293 [HPRD, KEA, PhosphoNetworks, PhosphoSite, Reactome, SIGNOR, Sparser, phosphoELM; PMID 10068673, 12235133, 12769846, 16497976, 18088087, 19901323, 9742969, 12769847, 15592455, 14707117]